Organism: Gynuella sunshinyii YC6258. Proteins placed by automatic annotation (unreviewed entries).

Member: D-alanine--D-alanine ligase (EC 6.3.2.4). Genes: ddl (YC6258_04337, A0A0C5W106)
  2 D-alanine + ATP = D-alanyl-D-alanine + ADP + phosphate + H(+) [RHEA:11224]
Member: UDP-N-acetylmuramate dehydrogenase (EC 1.3.1.98). Genes: murB (YC6258_03794, A0A0C5V8Z3)
  UDP-N-acetyl-alpha-D-muramate + NADP(+) = UDP-N-acetyl-3-O-(1-carboxyvinyl)-alpha-D-glucosamine + NADPH + H(+) [RHEA:12248]
Member: glutamate racemase (EC 5.1.1.3). Genes: murI (YC6258_04507, A0A0C5W1I5)
  L-glutamate = D-glutamate [RHEA:12813]
Member: UDP-N-acetylmuramoyl-L-alanine--D-glutamate ligase (EC 6.3.2.9). Genes: murD (YC6258_02391, A0A0C5VVE7)
  UDP-N-acetyl-alpha-D-muramoyl-L-alanine + D-glutamate + ATP = UDP-N-acetyl-alpha-D-muramoyl-L-alanyl-D-glutamate + ADP + phosphate + H(+) [RHEA:16429]
Member: UDP-N-acetylglucosamine 1-carboxyvinyltransferase (EC 2.5.1.7). Genes: murA (YC6258_04470, A0A0C5VPC1)
  phosphoenolpyruvate + UDP-N-acetyl-alpha-D-glucosamine = UDP-N-acetyl-3-O-(1-carboxyvinyl)-alpha-D-glucosamine + phosphate [RHEA:18681]
Member: UDP-N-acetylmuramate--L-alanine ligase (EC 6.3.2.8). Genes: murC (YC6258_02394, A0A0C5VID6)
  UDP-N-acetyl-alpha-D-muramate + L-alanine + ATP = UDP-N-acetyl-alpha-D-muramoyl-L-alanine + ADP + phosphate + H(+) [RHEA:23372]
Member: UDP-N-acetylmuramoyl-L-alanyl-D-glutamate--2,6-diaminopimelate ligase (EC 6.3.2.13). Genes: murE (YC6258_02388, A0A0C5VJG1)
  UDP-N-acetyl-alpha-D-muramoyl-L-alanyl-D-glutamate + meso-2,6-diaminopimelate + ATP = UDP-N-acetyl-alpha-D-muramoyl-L-alanyl-gamma-D-glutamyl-meso-2,6-diaminopimelate + ADP + phosphate + H(+) [RHEA:23676]
Member: peptidoglycan glycosyltransferase (EC 2.4.99.28). Genes: YC6258_01045 (A0A0C5V0K8), ftsW (YC6258_02392, A0A0C5V4L3), mrdB (YC6258_02427, A0A0C5V4Q0), YC6258_01843 (A0A0C5VGZ6), YC6258_00788 (A0A0C5VHM1), YC6258_04995 (A0A0C5VQX9)
  [GlcNAc-(1->4)-Mur2Ac(oyl-L-Ala-gamma-D-Glu-L-Lys-D-Ala-D-Ala)](n)-di-trans,octa-cis-undecaprenyl diphosphate + beta-D-GlcNAc-(1->4)-Mur2Ac(oyl-L-Ala-gamma-D-Glu-L-Lys-D-Ala-D-Ala)-di-trans,octa-cis-undecaprenyl diphosphate = [GlcNAc-(1->4)-Mur2Ac(oyl-L-Ala-gamma-D-Glu-L-Lys-D-Ala-D-Ala)](n+1)-di-trans,octa-cis-undecaprenyl diphosphate + di-trans,octa-cis-undecaprenyl diphosphate + H(+) [RHEA:23708]
Member: UDP-N-acetylmuramoyl-tripeptide--D-alanyl-D-alanine ligase (EC 6.3.2.10). Genes: murF (YC6258_02389, A0A0C5VID1)
  D-alanyl-D-alanine + UDP-N-acetyl-alpha-D-muramoyl-L-alanyl-gamma-D-glutamyl-meso-2,6-diaminopimelate + ATP = UDP-N-acetyl-alpha-D-muramoyl-L-alanyl-gamma-D-glutamyl-meso-2,6-diaminopimeloyl-D-alanyl-D-alanine + ADP + phosphate + H(+) [RHEA:28374]
Member: phospho-N-acetylmuramoyl-pentapeptide-transferase (EC 2.7.8.13). Genes: mraY (YC6258_02390, A0A0C5VM38)
  UDP-N-acetyl-alpha-D-muramoyl-L-alanyl-gamma-D-glutamyl-meso-2,6-diaminopimeloyl-D-alanyl-D-alanine + di-trans,octa-cis-undecaprenyl phosphate = di-trans,octa-cis-undecaprenyl diphospho-N-acetyl-alpha-D-muramoyl-L-alanyl-D-glutamyl-meso-2,6-diaminopimeloyl-D-alanyl-D-alanine + UMP [RHEA:28386]
Member: undecaprenyldiphospho-muramoylpentapeptide beta-N-acetylglucosaminyltransferase (EC 2.4.1.227). Genes: murG (YC6258_02393, A0A0C5VJG5)
  di-trans,octa-cis-undecaprenyl diphospho-N-acetyl-alpha-D-muramoyl-L-alanyl-D-glutamyl-meso-2,6-diaminopimeloyl-D-alanyl-D-alanine + UDP-N-acetyl-alpha-D-glucosamine = di-trans,octa-cis-undecaprenyl diphospho-[N-acetyl-alpha-D-glucosaminyl-(1->4)]-N-acetyl-alpha-D-muramoyl-L-alanyl-D-glutamyl-meso-2,6-diaminopimeloyl-D-alanyl-D-alanine + UDP + H(+) [RHEA:31227]
Other members. Genes: ftsI (YC6258_02387, A0A0C5V4K9), YC6258_02479 (A0A0C5VIL9), YC6258_02755 (A0A0C5VN73), murJ (YC6258_05402, A0A0C5VS04), YC6258_05698 (A0A0C5VU93)

Pathway: peptidoglycan biosynthesis (cell wall biogenesis) in Gynuella sunshinyii YC6258.
